Organism: Aeriscardovia aeriphila. Proteins placed by automatic annotation (unreviewed entries).

Sub-pathway: D-ribose 5-phosphate from beta-D-ribopyranose
Step 2 of 2: ribokinase (EC 2.7.1.15). Genes: rbsK (AEAE_0933, A0A261FBN0)
  D-ribose + ATP = D-ribose 5-phosphate + ADP + H(+) [RHEA:13697]

Pathway: D-ribose degradation (carbohydrate metabolism) in Aeriscardovia aeriphila.
